Phytoene biosynthesis in Streptomyces kanamyceticus

Class: Carotenoid biosynthesis. Proteins placed by automatic annotation (unreviewed entries).

Other members. Genes: hpnD (CP970_04400, A0A5J6GNU1)
